One subsystem of Path2Models BMID000000140865, a genome-scale metabolic model of Methanocaldococcus sp. (strain FS406-22): 20 reactions and 27 genes.
The model assigns no subsystems; reactions are grouped by the KEGG pathway of their KEGG reaction, so a group may be only a fragment of its pathway. Arrows are two-way because the pipeline did not curate directions.

1. 5-phosphoribosylamine:diphosphate phospho-alpha-D-ribosyltransferase (glutamate-amidating), EC 2.4.2.14
   H2O + L-glutamine zwitterion + 5-phosphoribosyl diphosphate <=> diphosphate(3-) + 5-phosphonato-D-ribosylaminium(1-) + L-glutamate  (intracellular)
   Genes: purF or MetaCyc_GI4H_72_MONOMER
   KEGG R01072

2. hydrogen-carbonate:L-glutamine amido-ligase (ADP-forming, carbamate-phosphorylating), EC 6.3.5.5
   H2O + 2 ATP + L-glutamine zwitterion + bicarbonate <=> 2 H(+) + carbamoyl phosphate(2-) + 2 ADP + L-glutamate + phosphate  (intracellular)
   Genes: carB or carB or carA or MetaCyc_GI4H_556_MONOMER or MetaCyc_GI4H_1672_MONOMER
   KEGG R00575

3. carbamoyl-phosphate:L-aspartate carbamoyltransferase, EC 2.1.3.2
   H(+) + N-carbamoyl-L-aspartate(2-) + phosphate <=> carbamoyl phosphate(2-) + L-aspartate(1-)  (intracellular)
   Genes: pyrB or pyrI or MetaCyc_GI4H_342_MONOMER or MetaCyc_GI4H_194_MONOMER
   KEGG R01397

4. IMP:L-aspartate ligase (GDP-forming), EC 6.3.4.4
   H(+) + IMP(2-) + L-aspartate(1-) + GTP <=> 2 H(+) + GDP(2-) + N(6)-(1,2-dicarboxylatoethyl)-AMP(4-) + phosphate  (intracellular)
   Genes: MFS40622_RS01655 or MetaCyc_GI4H_334_MONOMER
   KEGG R01135

5. N6-(1,2-dicarboxyethyl)AMP AMP-lyase (fumarate-forming), EC 4.3.2.2
   AMP + fumarate(2-) <=> N(6)-(1,2-dicarboxylatoethyl)-AMP(4-)  (intracellular)
   Genes: purB or MetaCyc_GI4H_1197_MONOMER
   KEGG R01083

6. L-aspartate:L-glutamine amido-ligase (AMP-forming), EC 6.3.5.4
   H2O + ATP + L-glutamine zwitterion + L-aspartate(1-) <=> H(+) + diphosphate(3-) + AMP + L-asparagine zwitterion + L-glutamate  (intracellular)
   Genes: asnB or MetaCyc_GI4H_48_MONOMER
   KEGG R00578

7. L-aspartate:ammonia ligase (AMP-forming), EC 6.3.1.1, 6.3.5.4
   H(+) + diphosphate(3-) + AMP + L-asparagine zwitterion <=> NH4(+) + ATP + L-aspartate(1-)  (intracellular)
   Genes: asnB or MetaCyc_GI4H_48_MONOMER
   KEGG R00483

8. L-Aspartate:2-oxoglutarate aminotransferase, EC 2.6.1.1
   oxaloacetate + L-glutamate <=> 2-oxoglutarate + L-aspartate(1-)  (intracellular)
   Genes: MFS40622_RS00345 or MFS40622_RS07540
   KEGG R00355

9. L-glutamate:NAD+ oxidoreductase (transaminating), EC 1.4.1.14
   H(+) + NADH(2-) + 2-oxoglutarate + L-glutamine zwitterion <=> NAD(+) + 2 L-glutamate  (intracellular)
   Genes: MFS40622_RS00345 or MFS40622_RS07540 or asnB
   KEGG R00093

10. L-Glutamate:ammonia ligase (ADP-forming), EC 6.3.1.2
   H(+) + L-glutamine zwitterion + ADP + phosphate <=> NH4(+) + ATP + L-glutamate  (intracellular)
   Genes: glnA or MetaCyc_GI4H_232_MONOMER
   KEGG R00253

11. L-glutamine:D-fructose-6-phosphate isomerase (deaminating), EC 2.6.1.16
   L-glutamine zwitterion + beta-D-fructofuranose 6-phosphate(2-) <=> 2-ammonio-2-deoxy-D-glucopyranose 6-phosphate(1-) + L-glutamate  (intracellular)
   Genes: glmS or MetaCyc_GI4H_880_MONOMER
   KEGG R00768

12. L-Glutamine amidohydrolase, EC 1.4.1.13, 1.4.7.1, 3.5.1.2, 3.5.1.38, 4.3.3.6, 6.3.5.4, 6.3.5.5
   H2O + L-glutamine zwitterion <=> NH4(+) + L-glutamate  (intracellular)
   Genes: glnA or MetaCyc_GI4H_48_MONOMER or MetaCyc_GI4H_556_MONOMER or MetaCyc_GI4H_1672_MONOMER or MetaCyc_GI4H_237_MONOMER
   KEGG R00256

13. L-Glutamate:NADP+ oxidoreductase (transaminating), EC 1.4.1.13
   H(+) + 2-oxoglutarate + L-glutamine zwitterion + NADPH <=> NADP(+) + 2 L-glutamate  (intracellular)
   Genes: MFS40622_RS00345 or MFS40622_RS07540 or asnB or MetaCyc_GI4H_237_MONOMER
   KEGG R00114

14. L-glutamate:NAD+ oxidoreductase (deaminating), EC 1.4.1.2, 1.4.1.3, 1.4.1.4
   H2O + NAD(+) + L-glutamate <=> H(+) + NADH(2-) + NH4(+) + 2-oxoglutarate  (intracellular)
   Genes: MFS40622_RS00345 or MFS40622_RS07540
   KEGG R00243

15. L-Glutamate:NADP+ oxidoreductase (deaminating), EC 1.4.1.13, 1.4.1.2, 1.4.1.3, 1.4.1.4
   H2O + NADP(+) + L-glutamate <=> H(+) + NH4(+) + 2-oxoglutarate + NADPH  (intracellular)
   Genes: MFS40622_RS00345 or MFS40622_RS07540 or MetaCyc_GI4H_237_MONOMER
   KEGG R00248

16. L-Alanine:2-oxoglutarate aminotransferase, EC 2.6.1.2
   pyruvate + L-glutamate <=> 2-oxoglutarate + L-alanine zwitterion  (intracellular)
   Genes: MFS40622_RS00345 or MFS40622_RS07540
   KEGG R00258

17. L-Asparagine amidohydrolase, EC 3.5.1.1, 3.5.1.38, 3.5.5.4
   NH4(+) + L-aspartate(1-) <=> L-asparagine zwitterion + H2O  (intracellular)
   Genes: asnB
   KEGG R00485

18. Carbon-dioxide:ammonia ligase (ADP-forming,carbamate-phosphorylating), EC 6.3.4.16
   3 H(+) + carbamoyl phosphate(2-) + 2 ADP + phosphate <=> CO(2) + NH4(+) + H2O + 2 ATP  (intracellular)
   Genes: MetaCyc_GI4H_1672_MONOMER
   KEGG R00149

19. L-Citrulline:L-aspartate ligase (AMP-forming), EC 6.3.4.5
   H(+) + diphosphate(3-) + AMP + (N(omega)-L-arginino)succinate(1-) <=> L-citrulline zwitterion + ATP + L-aspartate(1-)  (intracellular)
   Genes: MFS40622_RS08515 or MetaCyc_GI4H_1737_MONOMER
   KEGG R01954

20. 2-(Nomega-L-arginino)succinate arginine-lyase (fumarate-forming), EC 4.3.2.1
   L-argininium(1+) + fumarate(2-) <=> (N(omega)-L-arginino)succinate(1-)  (intracellular)
   Genes: argH or MetaCyc_GI4H_1411_MONOMER
   KEGG R01086

Subsystem: Alanine, aspartate and glutamate metabolism